Phosphotransferase system (PTS) - Geobacillus kaustophilus
KEGG pathway gka02060
Organism: Geobacillus kaustophilus (Prokaryotes > Bacteria > Bacilli > Geobacillus)
Genes are placed on KEGG's reference pathway by orthology. The organism may not use every step.
Class: Environmental Information Processing > Membrane transport

The phosphoenolpyruvate (PEP)-dependent phosphotransferase system (PTS) is a major mechanism used by bacteria for uptake of carbohydrates, particularly hexoses, hexitols, and disaccharides, where the source of energy is from PEP. The PTS consists of two general components, enzyme I (EI) and histidine phosphocarrier protein (HPr), and of membrane-bound sugar specific permeases (enzymes II). Each enzyme II (EII) complex consists of one or two hydrophobic integral membrane domains (domains C and D) and two hydrophilic domains (domains A and B). EII complexes may exist as distinct proteins or as a single multidomain protein. The PTS catalyzes the uptake of carbohydrates and their conversion into their respective phosphoesters during transport. There are four successive phosphoryl transfers in the PTS. Initial autophosphorylation of EI, using PEP as a substrate, is followed by transfer of the phosphoryl group from EI to HPr. EIIA catalyzes the self-phosphoryl transfer from HPr after which the phosphoryl group is transferred to histidine or cysteine residues of EIIB. The sugar is transported through the membrane-bound EIIC and is phosphorylated by the appropriate sugar-specific EIIB.

Interactions and regulation (reference wiring, genes placed by orthology)
* ptsI activates ptsH by phosphorylation.
* ptsH activates GK3446 [crr], GK3444 [scrA], the complex of GK1747 [treB] + GK3446 [crr], the complex of GK1857 [celB] + GK1859 [celA] + GK1858 [celC], GK1946 [cmtB]/GK1948 [mtlA], the complex of GK2016 [ulaA] + GK2017 [ulaB] and GK0991 [ptsG] by phosphorylation.
* GK3446 [crr] is linked to D-Glucose 6-phosphate (relation type not given).
* GK0991 [ptsG] is linked to D-Glucose 6-phosphate (relation type not given).
* GK3446 [crr] is linked to Maltose 6'-phosphate/D-Glucose 6-phosphate (relation type not given).
* GK3444 [scrA] is linked to Sucrose 6-phosphate (relation type not given).
* GK3446 [crr] is linked to Arbutin 6-phosphate/Salicin 6-phosphate/6-Phospho-beta-D-glucosyl-(1,4)-D-glucose (relation type not given).
* GK3446 [crr] is linked to N-Acetylmuramic acid 6-phosphate (relation type not given).
* The complex of GK1747 [treB] + GK3446 [crr] is linked to alpha,alpha'-Trehalose 6-phosphate (relation type not given).
* GK1946 [cmtB]/GK1948 [mtlA] is linked to D-Mannitol 1-phosphate (relation type not given).
* The complex of GK2016 [ulaA] + GK2017 [ulaB] is linked to L-Ascorbate 6-phosphate (relation type not given).
* The complex of GK1857 [celB] + GK1859 [celA] + GK1858 [celC] is linked to N,N'-Diacetylchitobiose 6'-phosphate/6-Phospho-beta-D-glucosyl-(1,4)-D-glucose (relation type not given).
* ptsH activates GK1838 [fruA] by phosphorylation.
* D-Glucose is linked to GK3446 [crr] (relation type not given).
* GK1839 [fruK] is linked to beta-D-Fructose 1,6-bisphosphate (relation type not given).
* Maltose/D-Glucose is linked to GK3446 [crr] (relation type not given).
* D-Glucose/D-Glucoside is linked to GK0991 [ptsG] (relation type not given).
* Sucrose is linked to GK3444 [scrA] (relation type not given).
* Arbutin/Salicin/Cellobiose is linked to GK3446 [crr] (relation type not given).
* alpha,alpha-Trehalose is linked to the complex of GK1747 [treB] + GK3446 [crr] (relation type not given).
* N-Acetylmuramate is linked to GK3446 [crr] (relation type not given).
* Mannitol is linked to GK1946 [cmtB]/GK1948 [mtlA] (relation type not given).
* Ascorbate is linked to the complex of GK2016 [ulaA] + GK2017 [ulaB] (relation type not given).
* Cellobiose/Chitobiose is linked to the complex of GK1857 [celB] + GK1859 [celA] + GK1858 [celC] (relation type not given).

Genes
* ptsI (GK0996): phosphoenolpyruvate-protein phosphotransferase [K08483; EC 2.7.3.9]
* ptsH (GK0995): phosphocarrier protein (histidine-containing protein) [K02784]
* GK0991: PTS system, glucose-specific enzyme II, A component [K20118; EC 2.7.1.199]
* GK3446: PTS system, glucose-specific enzyme II, A component [K02777; EC 2.7.1.-]
* GK3444: PTS system, sucrose-specific enzyme II, BC component [K02810; EC 2.7.1.211]
* GK1747: PTS system, trehalose-specific enzyme II, BC component [K02819; EC 2.7.1.201]
* GK1946: PTS system, mannitol-permease II, A component [K02798; EC 2.7.1.197]
* GK1948: PTS system, mannitol-permease II, BC component [K02800; EC 2.7.1.197]
* GK1858: PTS system, cellobiose-specific enzyme II, A component [K02759; EC 2.7.1.196, 2.7.1.205]
* GK1859: PTS system, cellobiose-specific enzyme II, B component [K02760; EC 2.7.1.196, 2.7.1.205]
* GK1857: PTS system, cellobiose-specific enzyme II, C component [K02761]
* GK2017: hypothetical conserved protein [K02822; EC 2.7.1.194]
* GK2016: hypothetical conserved protein [K03475]
* GK1838: PTS system, fructose-specific enzyme II, BC component [K02770; EC 2.7.1.202]
* GK1839: fructose-1-phosphate kinase [K00882; EC 2.7.1.56]
